Biotin biosynthesis in Aromatoleum aromaticum EbN1

Class: Cofactor biosynthesis. Proteins placed by automatic annotation (unreviewed entries).

Sub-pathway: 7,8-diaminononanoate from 8-amino-7-oxononanoate (SAM route)
Step 1 of 1: adenosylmethionine--8-amino-7-oxononanoate transaminase (EC 2.6.1.62). Genes: bioA (ebA6019, Q5NZF4)
  (8S)-8-amino-7-oxononanoate + S-adenosyl-L-methionine = S-adenosyl-4-methylsulfanyl-2-oxobutanoate + (7R,8S)-7,8-diammoniononanoate [RHEA:16861]

Not placed at a step:
Member: malonyl-[acyl-carrier protein] O-methyltransferase (EC 2.1.1.197). Genes: bioC (ebA6013, Q5NZF7), bioC (ebA1067, Q5P7M5)
  malonyl-[ACP] + S-adenosyl-L-methionine = malonyl-[ACP] methyl ester + S-adenosyl-L-homocysteine [RHEA:17105]
